Gut microbiome atlas model msp_0536: Alanine, aspartate and glutamate metabolism
Organism: unclassified Clostridiales 5 (metagenomic species pangenome msp_0536)
15 reactions.
The model file names no subsystems; reactions are grouped by the subsystem or pathway that their identifiers have in BiGG, VMH, KEGG or MetaCyc, so a group may be only a fragment of its pathway.

reaction | equation | compartment | EC | gene rule | PMID
2-Oxoglutaramate amidohydrolase | H2O + 2-Oxoglutaramate => NH3 + 2-Oxoglutarate | cytosol | 3.5.1.3 | - | -
L-Glutamate:NADP+ oxidoreductase (transaminating) | NADPH + 2-Oxoglutarate + L-Glutamine + H+ => NADP + 2 L-Glutamate | cytosol | 1.4.1.13 | - | -
L-Glutamate:ammonia ligase (ADP-forming) | ATP + NH3 + L-Glutamate => ADP + Phosphate + L-Glutamine + H+ | cytosol | 6.3.1.2 | - | -
L-Glutamine amidohydrolase | H2O + L-Glutamine => NH3 + L-Glutamate | cytosol | 3.5.1.2, 3.5.1.38, 6.3.5.5 | - | -
L-Glutamate 1-carboxy-lyase | L-Glutamate + H+ => CO2 + GABA | cytosol | 4.1.1.15, 4.1.1.19 | - | -
4-Aminobutanoate:2-oxoglutarate aminotransferase | 2-Oxoglutarate + GABA <=> L-Glutamate + 4-Oxobutanoate | cytosol | 2.6.1.19 | - | -
L-Aspartate:2-oxoglutarate aminotransferase | 2-Oxoglutarate + L-Aspartate <=> L-Glutamate + Oxaloacetate | cytosol | 2.6.1.1 | - | -
L-aspartate:L-glutamine amido-ligase (AMP-forming) | H2O + ATP + L-Aspartate + L-Glutamine => PPi + AMP + L-Glutamate + L-Asparagine | cytosol | 6.3.5.4 | - | -
L-Asparagine amidohydrolase | H2O + L-Asparagine => NH3 + L-Aspartate | cytosol | 3.5.1.1, 3.5.1.38 | - | -
L-Aspartate:ammonia ligase (AMP-forming) | ATP + NH3 + L-Aspartate => PPi + AMP + L-Asparagine | cytosol | 6.3.1.1 | - | -
L-Glutamine:D-fructose-6-phosphate aminotransferase (hexose | L-Glutamine + D-fructose-6-phosphate => L-Glutamate + D-Glucosamine phosphate | cytosol | 2.6.1.16 | - | -
L-Glutamate:NADP+ oxidoreductase (deaminating) | NADPH + NH3 + 2-Oxoglutarate + H+ => H2O + NADP + L-Glutamate | cytosol | 1.4.1.3, 1.4.1.4 | - | -
2-Oxosuccinamate amidohydrolase | H2O + 2-Oxosuccinamate => NH3 + Oxaloacetate | cytosol | 3.5.1.3 | - | -
L-Alanine:NAD+ oxidoreductase (deaminating) | NADH + NH3 + Pyruvate + H+ => H2O + NAD + L-Alanine | cytosol | 1.4.1.1 | - | -
N-(L-Argininosuccinate) arginie-lyase | L-Argininosuccinate => L-Arginine + Fumarate | cytosol | 4.3.2.1 | - | -